Ubiquinone biosynthesis in Halopseudomonas phragmitis

Class: Cofactor biosynthesis. Proteins placed by automatic annotation (unreviewed entries).

Member: chorismate lyase (EC 4.1.3.40). Genes: ubiC (BVH74_05150, A0A1V0B2L4)
  chorismate = 4-hydroxybenzoate + pyruvate [RHEA:16505]
Member: 4-hydroxybenzoate polyprenyltransferase (EC 2.5.1.39). Genes: ubiA (BVH74_05145, A0A1V0BA14)
  all-trans-octaprenyl diphosphate + 4-hydroxybenzoate = 4-hydroxy-3-(all-trans-octaprenyl)benzoate + diphosphate [RHEA:27782]
Member: 2-methoxy-6-polyprenyl-1,4-benzoquinol methylase (EC 2.1.1.201); demethylmenaquinone methyltransferase (EC 2.1.1.163). Genes: ubiE (BVH74_03650, A0A1V0B1U7)
  a 2-methoxy-6-(all-trans-polyprenyl)benzene-1,4-diol + S-adenosyl-L-methionine = a 5-methoxy-2-methyl-3-(all-trans-polyprenyl)benzene-1,4-diol + S-adenosyl-L-homocysteine + H(+) [RHEA:28286]
  a 2-demethylmenaquinol + S-adenosyl-L-methionine = a menaquinol + S-adenosyl-L-homocysteine + H(+) [RHEA:42640]
Member: 4-hydroxy-3-polyprenylbenzoate decarboxylase (EC 4.1.1.98). Genes: ubiD (BVH74_06370, A0A1V0B3D1)
  a 4-hydroxy-3-(all-trans-polyprenyl)benzoate + H(+) = a 2-(all-trans-polyprenyl)phenol + CO2 [RHEA:41680]
Member: 3-demethylubiquinol 3-O-methyltransferase (EC 2.1.1.64); 2-polyprenyl-6-hydroxyphenol methylase (EC 2.1.1.222). Genes: ubiG (BVH74_10760, A0A1V0B5N2)
  a 3-demethylubiquinol + S-adenosyl-L-methionine = a ubiquinol + S-adenosyl-L-homocysteine + H(+) [RHEA:44380]
  a 3-(all-trans-polyprenyl)benzene-1,2-diol + S-adenosyl-L-methionine = a 2-methoxy-6-(all-trans-polyprenyl)phenol + S-adenosyl-L-homocysteine + H(+) [RHEA:31411]
Member: 3-demethoxyubiquinol 3-hydroxylase (EC 1.14.99.60). Genes: coq7 (BVH74_02960, A0A1V0B1F5)
  a 5-methoxy-2-methyl-3-(all-trans-polyprenyl)benzene-1,4-diol + AH2 + O2 = a 3-demethylubiquinol + A + H2O [RHEA:50908]
Other members. Genes: ubiB (BVH74_03660, A0A1V0B1Y4), ubiJ (BVH74_03655, A0A1V0B1Z2), ubiK (BVH74_04375, A0A1V0B263), BVH74_07360 (A0A1V0B3W1), ubiT (BVH74_10560, A0A1V0B5F0), ubiV (BVH74_10555, A0A1V0B5J1), ubiU (BVH74_10550, A0A1V0B5J2), BVH74_07355 (A0A1V0BA00)
